Pyridoxal 5'-phosphate salvage in Allobosea thiooxidans

Class: Cofactor metabolism. Proteins placed by automatic annotation (unreviewed entries).

Sub-pathway: pyridoxal 5'-phosphate from pyridoxal
Step 1 of 1: pyridoxal kinase (EC 2.7.1.35). Genes: pdxY (ARD30_05345, A0A0Q3I4B3)
  pyridoxal + ATP = pyridoxal 5'-phosphate + ADP + H(+) [RHEA:10224]

Sub-pathway: pyridoxal 5'-phosphate from pyridoxine 5'-phosphate
Step 1 of 1: pyridoxal 5'-phosphate synthase (EC 1.4.3.5). Genes: pdxH (ARD30_19100, A0A0Q3I2G2)
  pyridoxine 5'-phosphate + O2 = pyridoxal 5'-phosphate + H2O2 [RHEA:15149]
  pyridoxamine 5'-phosphate + O2 + H2O = pyridoxal 5'-phosphate + H2O2 + NH4(+) [RHEA:15817]
